Cysteine and methionine metabolism - Arcanobacterium canis
KEGG pathway acas00270
Organism: Arcanobacterium canis (Prokaryotes > Bacteria > Actinomycetota > Arcanobacterium)
Derived from the reference map by orthology, which does not show that the pathway is active here.
Class: Metabolism > Amino acid metabolism

Cysteine and methionine are sulfur-containing amino acids. Cysteine is synthesized from serine through different pathways in different organism groups. In bacteria and plants, cysteine is converted from serine (via acetylserine) by transfer of hydrogen sulfide. In animals, methionine-derived homocysteine is used as sulfur source and its condensation product with serine (cystathionine) is converted to cysteine. Cysteine is metabolized to pyruvate in multiple routes. Methionine is an essential amino acid, which animals cannot synthesize. In bacteria and plants, methionine is synthesized from aspartate. S-Adenosylmethionine (SAM), synthesized from methionine and ATP, is a methyl group donor in many important transfer reactions including DNA methylation for regulation of gene expression. SAM may also be used to regenerate methionine in the methionine salvage pathway.

## Cysteine biosynthesis, serine => cysteine (module M00021, complete in this genome)
1. L-Serine <=> O-Acetyl-L-serine. L-Serine + Acetyl-CoA <=> O-Acetyl-L-serine + CoA (R00586, EC 2.3.1.30). Catalysed by serine O-acetyltransferase: cysE (P7079_05795).
2. O-Acetyl-L-serine + Hydrogen sulfide => L-Cysteine. O-Acetyl-L-serine + Hydrogen sulfide <=> L-Cysteine + Acetate (R00897, EC 2.5.1.47). Catalysed by cysteine synthase: cysK (P7079_05790).

## Methionine degradation (module M00035, partly present)
1. L-Methionine => S-Adenosyl-L-methionine. Orthophosphate + Diphosphate + S-Adenosyl-L-methionine <=> ATP + L-Methionine + H2O (R00177, EC 2.5.1.6). Catalysed by S-adenosylmethionine synthetase: metK (P7079_04295), metK (P7079_07695).
2. S-Adenosyl-L-methionine => S-Adenosyl-L-homocysteine. S-Adenosyl-L-methionine + DNA cytosine <=> S-Adenosyl-L-homocysteine + 5-Methylcytosine in DNA (R04858, EC 2.1.1.37). Catalysed by DNA (cytosine-5)-methyltransferase 1: P7079_01535.
3. S-Adenosyl-L-homocysteine => L-Homocysteine. Reaction R00192. No gene is listed for this step.
4. L-Serine + L-Homocysteine => L-Cystathionine. Reaction R01290. No gene is listed for this step.

## Further reactions
  5'-Methylthioadenosine => S-Methyl-5-thio-D-ribose 1-phosphate. 5'-Methylthioadenosine + Orthophosphate <=> Adenine + S-Methyl-5-thio-D-ribose 1-phosphate (R01402, EC 2.4.2.28). Catalysed by purine-nucleoside/S-methyl-5'-thioadenosine phosphorylase / adenosine deaminase: P7079_05165.
  L-Homoserine => O-Phospho-L-homoserine. ATP + L-Homoserine <=> ADP + O-Phospho-L-homoserine (R01771, EC 2.7.1.39). Catalysed by homoserine kinase: P7079_06530.
  L-Homocysteine => L-Methionine. 5-Methyltetrahydropteroyltri-L-glutamate + L-Homocysteine <=> Tetrahydropteroyltri-L-glutamate + L-Methionine (R04405, EC 2.1.1.14). Catalysed by 5-methyltetrahydropteroyltriglutamate--homocysteine methyltransferase: P7079_08065.
  2-Oxobutanoate <=> (S)-2-Aminobutanoate. (S)-2-Aminobutanoate + 2-Oxoglutarate <=> 2-Oxobutanoate + L-Glutamate (R10991, EC 2.6.1.42). Catalysed by branched-chain amino acid aminotransferase: P7079_05900.
  3-Sulfino-L-alanine => 3-Sulfinylpyruvate. 3-Sulfino-L-alanine + 2-Oxoglutarate <=> 3-Sulfinylpyruvate + L-Glutamate (R02619, EC 2.6.1.1). Catalysed by aspartate aminotransferase: P7079_01975.
  L-Cysteine <=> Mercaptopyruvate. L-Cysteine + 2-Oxoglutarate <=> Mercaptopyruvate + Glutamate (R00896, EC 2.6.1.1). Catalysed by aspartate aminotransferase: P7079_01975.
  L-Cysteate <=> 3-Sulfopyruvate. L-Cysteate + 2-Oxoglutarate <=> 3-Sulfopyruvate + L-Glutamate (R02433, EC 2.6.1.1). Catalysed by aspartate aminotransferase: P7079_01975.
  L-Serine => Dehydroalanine. L-Serine <=> Dehydroalanine + H2O (R00590, EC 4.3.1.17). Catalysed by L-serine dehydratase: P7079_04525.
  O-Phospho-L-serine => L-Cysteine. O-Phospho-L-serine + Hydrogen sulfide <=> L-Cysteine + Orthophosphate (R07274, EC 2.5.1.47). Catalysed by cysteine synthase: cysK.

## Modules complete in this genome
  Cysteine biosynthesis, serine => cysteine (M00021)
